A KEGG organism pathway
Organism: Clostridium tyrobutyricum (Prokaryotes > Bacteria > Clostridia > Clostridium)
Derived from the reference map by orthology, which does not show that the pathway is active here.

## Interactions and regulation (reference wiring, genes placed by orthology)
Key: -> activation, -| inhibition, => induced expression, =| repressed expression, --- binding, -+- dissociation, ..> indirect effect, -/- lost interaction, ... state change.
iscS/nifS -> CTK_C28200 [moeB]
iscS/nifS -> thiI

## Genes
iscS (CTK_C12000): cysteine desulfurase [K04487; EC 2.8.1.7]
nifS (CTK_C16400): cysteine desulfurase [K04487; EC 2.8.1.7]
mnmA (CTK_C16390): tRNA-specific 2-thiouridylase MnmA [K00566; EC 2.8.1.13]
CTK_C27230: cyclic pyranopterin monophosphate synthase [K03639; EC 4.1.99.22]
CTK_C28200: hypothetical protein [K21029; EC 2.7.7.80]
moaC (CTK_C07860): molybdenum cofactor biosynthesis protein MoaC [K03637; EC 4.6.1.17]
CTK_C27280: molybdenum cofactor synthesis protein [K03831; EC 2.7.7.75]
thiI (CTK_C12010): tRNA sulfurtransferase [K03151; EC 2.8.1.4]
thiS (CTK_C12360): thiamine biosynthesis protein ThiS [K03154]
CTK_C28210: hypothetical protein [K03154]
CTK_C28190: hypothetical protein [K21140; EC 3.13.1.6]

This pathway is Sulfur relay system - Clostridium tyrobutyricum.
KEGG pathway ctyk04122
Class: Genetic Information Processing > Folding, sorting and degradation
